Pathway: Glycine, serine and threonine metabolism - Herbaspirillum hiltneri
KEGG pathway hht00260
Organism: Herbaspirillum hiltneri (Prokaryotes > Bacteria > Betaproteobacteria > Herbaspirillum)
Genes are placed on KEGG's reference pathway by orthology. The organism may not use every step.
Class: Metabolism > Amino acid metabolism

Serine is derived from 3-phospho-D-glycerate, an intermediate of glycolysis, and glycine is derived from serine. Threonine is an essential amino acid, which animals cannot synthesize. In bacteria and plants, threonine is derived from aspartate.

Threonine biosynthesis, aspartate => homoserine => threonine (module M00018, complete in this genome):
Step 1: L-Aspartate => 4-Phospho-L-aspartate. ATP + L-Aspartate <=> ADP + 4-Phospho-L-aspartate (R00480, EC 2.7.2.4). Catalysed by aspartate kinase: F506_11490.
Step 2: 4-Phospho-L-aspartate => L-Aspartate 4-semialdehyde. L-Aspartate 4-semialdehyde + Orthophosphate + NADP+ <=> 4-Phospho-L-aspartate + NADPH + H+ (R02291, EC 1.2.1.11). Catalysed by aspartate-semialdehyde dehydrogenase: F506_08640.
Step 3: L-Aspartate 4-semialdehyde <=> L-Homoserine. L-Homoserine + NAD+ <=> L-Aspartate 4-semialdehyde + NADH + H+ (R01773, EC 1.1.1.3). Catalysed by homoserine dehydrogenase: F506_10505. Alternatively: L-Homoserine + NADP+ <=> L-Aspartate 4-semialdehyde + NADPH + H+ (R01775, EC 1.1.1.3). Catalysed by homoserine dehydrogenase: F506_10505.
Step 4: L-Homoserine => O-Phospho-L-homoserine. ATP + L-Homoserine <=> ADP + O-Phospho-L-homoserine (R01771, EC 2.7.1.39). Catalysed by homoserine kinase type II: F506_01085.
Step 5: O-Phospho-L-homoserine => L-Threonine. O-Phospho-L-homoserine + H2O <=> L-Threonine + Orthophosphate (R01466, EC 4.2.3.1). Catalysed by threonine synthase: F506_10545.

Serine biosynthesis, glycerate-3P => serine (module M00020, complete in this genome):
Step 1: 3-Phospho-D-glycerate <=> 3-Phosphonooxypyruvate. 3-Phospho-D-glycerate + NAD+ <=> 3-Phosphonooxypyruvate + NADH + H+ (R01513, EC 1.1.1.95). Catalysed by D-3-phosphoglycerate dehydrogenase / 2-oxoglutarate reductase: F506_02765, F506_02840.
Step 2: 3-Phosphonooxypyruvate <=> O-Phospho-L-serine. O-Phospho-L-serine + 2-Oxoglutarate <=> 3-Phosphonooxypyruvate + L-Glutamate (R04173, EC 2.6.1.52). Catalysed by phosphoserine aminotransferase: F506_21060.
Step 3: O-Phospho-L-serine => L-Serine. O-Phospho-L-serine + H2O <=> L-Serine + Orthophosphate (R00582, EC 3.1.3.3). Catalysed by phosphoserine phosphatase: F506_10585.

Further reactions:
Glycine <=> L-Serine. 5,10-Methylenetetrahydrofolate + Glycine + H2O <=> Tetrahydrofolate + L-Serine (R00945, EC 2.1.2.1). Catalysed by glycine hydroxymethyltransferase: glyA (F506_21125).
L-Serine => Pyruvate. L-Serine <=> Pyruvate + Ammonia (R00220, EC 4.3.1.19). Catalysed by threonine dehydratase: F506_00100, F506_01860, F506_17700.
L-Serine + L-Homocysteine => L-Cystathionine. L-Serine + L-Homocysteine <=> L-Cystathionine + H2O (R01290, EC 4.2.1.22). Catalysed by cystathionine beta-synthase: F506_00285.
Dihydrolipoylprotein => Lipoylprotein. Dihydrolipoylprotein + NAD+ <=> Lipoylprotein + NADH + H+ (R03815, EC 1.8.1.4). Catalysed by dihydrolipoyl dehydrogenase: F506_04005, F506_08280, F506_10845.
Glycine <=> Glyoxylate. Glycine + 2-Oxoglutarate <=> Glyoxylate + L-Glutamate (R00372, EC 2.6.1.44). Catalysed by alanine-glyoxylate transaminase / serine-glyoxylate transaminase / serine-pyruvate transaminase: F506_15510.
L-Allothreonine => L-2-Amino-3-oxobutanoic acid. L-Allothreonine + NADP+ <=> L-2-Amino-3-oxobutanoic acid + NADPH + H+ (R10851, EC 1.1.1.381). Catalysed by 3-hydroxy acid dehydrogenase / malonic semialdehyde reductase: F506_21130.
L-Threonine => 2-Oxobutanoate. L-Threonine <=> 2-Oxobutanoate + Ammonia (R00996, EC 4.3.1.19). Catalysed by threonine dehydratase: F506_00100, F506_01860, F506_17700.
L-Serine <=> Hydroxypyruvate. L-Serine + Pyruvate <=> Hydroxypyruvate + L-Alanine (R00585, EC 2.6.1.51). Catalysed by alanine-glyoxylate transaminase / serine-glyoxylate transaminase / serine-pyruvate transaminase: F506_15510.
L-Serine <=> Glycine. L-Serine + Glyoxylate <=> Hydroxypyruvate + Glycine (R00588, EC 2.6.1.45). Catalysed by alanine-glyoxylate transaminase / serine-glyoxylate transaminase / serine-pyruvate transaminase: F506_15510.
L-Serine => L-Cysteine. L-Serine + Hydrogen sulfide <=> L-Cysteine + H2O (R00891, EC 4.2.1.22). Catalysed by cystathionine beta-synthase: F506_00285.
L-Serine => Phosphatidylserine. CDP-diacylglycerol + L-Serine <=> CMP + Phosphatidylserine (R01800, EC 2.7.8.8). Catalysed by CDP-diacylglycerol---serine O-phosphatidyltransferase: F506_13940.
L-Serine => L-Tryptophan. L-Serine + Indoleglycerol phosphate <=> L-Tryptophan + D-Glyceraldehyde 3-phosphate + H2O (R02722, EC 4.2.1.20). Catalysed by tryptophan synthase alpha chain: F506_08665; tryptophan synthase beta chain: F506_08660.
D-Glycerate <=> Hydroxypyruvate. D-Glycerate + NAD+ <=> Hydroxypyruvate + NADH + H+ (R01388, EC 1.1.1.81). Catalysed by glyoxylate/hydroxypyruvate/2-ketogluconate reductase: F506_14555, F506_17185.
D-Glycerate <=> Hydroxypyruvate. D-Glycerate + NADP+ <=> Hydroxypyruvate + NADPH + H+ (R01392, EC 1.1.1.79, 1.1.1.81). Catalysed by glyoxylate/hydroxypyruvate/2-ketogluconate reductase: F506_14555, F506_17185.
D-Glycerate => 2-Phospho-D-glycerate. D-Glycerate + ATP <=> 2-Phospho-D-glycerate + ADP (R08572, EC 2.7.1.165). Catalysed by glycerate 2-kinase: F506_15365; glycerate 2-kinase: F506_08825.
2-Phospho-D-glycerate <=> 3-Phospho-D-glycerate (R01518, EC 5.4.2.11). Catalysed by 2,3-bisphosphoglycerate-dependent phosphoglycerate mutase: gpmA (F506_21415); 2,3-bisphosphoglycerate-dependent phosphoglycerate mutase: F506_00885.

Other genes on the map:
F506_13410: glycine cleavage system protein H [K02437]

Compounds on the reference map, across all species:
CO2; Ammonia; Pyruvate; Glycine; Glyoxylate; L-Aspartate; L-Serine; L-Tryptophan; L-Cysteine; Tetrahydrofolate; 2-Oxobutanoate; Choline; 5,10-Methylenetetrahydrofolate; Hydroxypyruvate; L-Threonine; 3-Phospho-D-glycerate; Sarcosine; D-Glycerate; L-Homoserine; Creatine; 5-Aminolevulinate; L-Aspartate 4-semialdehyde; Methylglyoxal; Betaine aldehyde; Guanidinoacetate; 2-Phospho-D-glycerate; Betaine; D-Serine; 1,3-Diaminopropane; O-Phospho-L-serine; N,N-Dimethylglycine; O-Phospho-L-homoserine; [Protein]-S8-aminomethyldihydrolipoyllysine; Aminoacetone; Lipoylprotein; L-Cystathionine; Phosphatidylserine; Dihydrolipoylprotein; 4-Phospho-L-aspartate; (R)-1-Aminopropan-2-ol; 3-Phosphonooxypyruvate; L-2,4-Diaminobutanoate; L-2-Amino-3-oxobutanoic acid; L-Allothreonine; Ectoine; N(gamma)-Acetyldiaminobutyrate; 5-Hydroxyectoine; N(alpha)-Acetyl-L-2,4-diaminobutyrate

Modules complete in this genome:
Serine biosynthesis, glycerate-3P => serine (M00020)
Threonine biosynthesis, aspartate => homoserine => threonine (M00018)

Related pathways:
Glycolysis / Gluconeogenesis; Citrate cycle (TCA cycle); Purine metabolism; Alanine, aspartate and glutamate metabolism; Cysteine and methionine metabolism; Valine, leucine and isoleucine biosynthesis; Lysine biosynthesis; Arginine and proline metabolism; Cyanoamino acid metabolism; D-Amino acid metabolism; Glycerophospholipid metabolism; Pyruvate metabolism; Glyoxylate and dicarboxylate metabolism; Propanoate metabolism; Methane metabolism; Porphyrin metabolism; Sulfur metabolism
